L-arabinan degradation in Aspergillus cristatus

Class: Glycan metabolism. Proteins placed by automatic annotation (unreviewed entries).

Other members. Genes: SI65_09745 (A0A1E3B1N3), SI65_09440 (A0A1E3B307), SI65_07365 (A0A1E3B7Q5), SI65_07490 (A0A1E3B8G4), SI65_03749 (A0A1E3BK05), SI65_01090 (A0A1E3BRU3)
